Protein homeostasis > ubiquitin-proteasome system > ubiquitin-fold protein conjugation > MUB conjugation
Beta vulgaris subsp. vulgaris, MapMan bin assignment (MapMan store resource 534)

Identifier: 19.2.2.5
Parent bin: Protein homeostasis > ubiquitin-proteasome system > ubiquitin-fold protein conjugation
Child terms with annotated genes: Protein homeostasis > ubiquitin-proteasome system > ubiquitin-fold protein conjugation > MUB conjugation > ubiquitin-fold protein (MUB) (2); Protein homeostasis > ubiquitin-proteasome system > ubiquitin-fold protein conjugation > MUB conjugation > conjugation E2 protein (5)

Protein homeostasis > ubiquitin-proteasome system > ubiquitin-fold protein conjugation > MUB conjugation > ubiquitin-fold protein (MUB) (2):
- bv5_112870_fxjx
- bv6_131030_zutu

Protein homeostasis > ubiquitin-proteasome system > ubiquitin-fold protein conjugation > MUB conjugation > conjugation E2 protein (5):
- bv1_003580_zgio
- bv3_052590_cncx
- bv5_102490_kwuf
- bv6_130230_uacs
- bv9_214090_zdyg
